Tetrahydrofolate biosynthesis in Rhodoplanes serenus

Class: Cofactor biosynthesis. Proteins placed by automatic annotation (unreviewed entries).

Sub-pathway: 2-amino-4-hydroxy-6-hydroxymethyl-7,8-dihydropteridine diphosphate from 7,8-dihydroneopterin triphosphate
Step 3 of 4: dihydroneopterin aldolase (EC 4.1.2.25). Genes: folB (RHODGE_RHODGE_04828, A0A327JZM3)
  7,8-dihydroneopterin = 6-hydroxymethyl-7,8-dihydropterin + glycolaldehyde [RHEA:10540]

Sub-pathway: 7,8-dihydrofolate from 2-amino-4-hydroxy-6-hydroxymethyl-7,8-dihydropteridine diphosphate and 4-aminobenzoate
Step 1 of 2: dihydropteroate synthase (EC 2.5.1.15). Genes: folP (RHODGE_RHODGE_04829, A0A447D248)
  (7,8-dihydropterin-6-yl)methyl diphosphate + 4-aminobenzoate = 7,8-dihydropteroate + diphosphate [RHEA:19949]
Step 2 of 2: tetrahydrofolate synthase (EC 6.3.2.17); dihydrofolate synthase (EC 6.3.2.12). Genes: fpgS (RHODGE_RHODGE_01200, A0A447CS92)
  (6S)-5,6,7,8-tetrahydrofolyl-(gamma-L-Glu)(n) + L-glutamate + ATP = (6S)-5,6,7,8-tetrahydrofolyl-(gamma-L-Glu)(n+1) + ADP + phosphate + H(+) [RHEA:10580]
  7,8-dihydropteroate + L-glutamate + ATP = 7,8-dihydrofolate + ADP + phosphate + H(+) [RHEA:23584]
  10-formyltetrahydrofolyl-(gamma-L-Glu)(n) + L-glutamate + ATP = 10-formyltetrahydrofolyl-(gamma-L-Glu)(n+1) + ADP + phosphate + H(+) [RHEA:51904]
  (6R)-5,10-methylenetetrahydrofolyl-(gamma-L-Glu)(n) + L-glutamate + ATP = (6R)-5,10-methylenetetrahydrofolyl-(gamma-L-Glu)(n+1) + ADP + phosphate + H(+) [RHEA:51912]

Sub-pathway: 5,6,7,8-tetrahydrofolate from 7,8-dihydrofolate
Step 1 of 1: dihydrofolate reductase (EC 1.5.1.3). Genes: dhfrIII (RHODGE_RHODGE_03220, A0A447CWI2)
  (6S)-5,6,7,8-tetrahydrofolate + NADP(+) = 7,8-dihydrofolate + NADPH + H(+) [RHEA:15009]

Not placed at a step:
Other members. Genes: folK (RHODGE_RHODGE_04827, A0A447D266)
